16S rRNA modification in Cytophaga hutchinsonii ATCC 33406

Genome GCF_000014145.1 (Bacteroidota); 9 of 16 orthologous groups present.

- RsmA, 16S rRNA A1518 and A1519 N6-dimethyltransferase RsmA/KsgA/DIM1 (COG0030; EC 2.1.1.182): CHU_RS07920 (WP_011585013.1, 258 aa), CHU_RS14690 (WP_011586373.1, 215 aa)
- RsmB, 16S rRNA C967 or C1407 C5-methylase, RsmB/RsmF family (COG0144; EC 2.1.1.176): CHU_RS00975 (WP_041932106.1, 398 aa), CHU_RS09115 (WP_011585248.1, 468 aa)
- RsmE, 16S rRNA U1498 N3-methylase RsmE (COG1385; EC 2.1.1.193): CHU_RS07770 (WP_011584982.1, 234 aa)
- RsmG, 16S rRNA G527 N7-methylase RsmG (COG0357; EC 2.1.1.170): CHU_RS05810 (WP_011584584.1, 207 aa)
- RmsH, 16S rRNA C1402 N4-methylase RsmH (COG0275; EC 2.1.1.199): CHU_RS13365 (WP_011586108.1, 298 aa)
- RsmI, 16S rRNA C1402 (ribose-2'-O) methylase RsmI (COG0313; EC 2.1.1.198): CHU_RS16465 (WP_011586731.1, 250 aa), CHU_RS16535 (WP_011586744.1, 239 aa)
- RimM, 16S rRNA maturation factor RimM (COG0806): CHU_RS00600 (WP_011583527.1, 184 aa)
- RsuA, 16S rRNA U516 or 23S rRNA U2605 pseudouridylate synthase RsuA (COG1187; EC 5.4.99.19): CHU_RS00730 (WP_011583552.1, 562 aa), CHU_RS04935 (WP_041932202.1, 201 aa), CHU_RS08970 (WP_041932665.1, 223 aa)
- YbeY, 16S rRNA maturation RNase YbeY (COG0319): CHU_RS17010 (WP_011586841.1, 143 aa)
Not found in this genome: RsmC (COG2813), RsmD (COG0742), IMP4 (COG2136), Nop10 (COG2260), Tsr3 (COG2042), GAR1 (COG3277), RlmE (COG0293)
